Fatty acid elongation in Penicillium solitum
Subsystem of Psolitum (Penicillium-GEMs), a genome-scale metabolic model of Penicillium solitum. It holds 3 reactions and 3 genes.
The model file names no subsystems; reactions are grouped by the subsystem or pathway that their identifiers have in BiGG, VMH, KEGG or MetaCyc, so a group may be only a fragment of its pathway.

1. no name ENZRXN3O-10807 (TRANSENOYLCOARED-RXN)
   H+ + a trans-2-enoyl-CoA + NADPH -> a 2,3,4-saturated fatty acyl CoA + NADP+  (CCO-CYTOSOL)
   Genes: PENSP10T00000009687

2. hexanoyl-CoA C-acyltransferase (RXN-14277)
   hexanoyl-CoA + acetyl-CoA <-> coenzyme A + 3-oxooctanoyl-CoA  (CCO-CYTOSOL)
   Genes: PENSP10T00000005541 or PENSP10T00000006019

3. no name RXN-16560 (RXN-16560)
   myristoyl-CoA + acetyl-CoA <-> coenzyme A + 3-oxo-palmitoyl-CoA  (CCO-CYTOSOL)
   Genes: PENSP10T00000005541 or PENSP10T00000006019

Genes: PENSP10T00000009687, PENSP10T00000005541, PENSP10T00000006019